# Solute transport > carrier-mediated transport > IT superfamily > DASS family > dicarboxylate:malate antiporter (DIT)

Organism: Olea europaea
Source: MapMan bin assignment (PLAZA 5.0)

Genes assigned to this bin (7):
Oeu000259.1, Oeu015665.1, Oeu015879.1, Oeu019239.1, Oeu025866.1, Oeu043296.1, Oeu063321.1

Identifier: 24.2.7.1.2
Parent bin: Solute transport > carrier-mediated transport > IT superfamily > DASS family
